Caprolactam degradation in Enterocloster aldenensis
Subsystem of 358742.4 (emmamglass/ProbioticsAndWomensHealth), a genome-scale metabolic model of Enterocloster aldenensis. It holds 3 reactions and 11 genes.
The model file names no subsystems; reactions are grouped by the subsystem or pathway that their identifiers have in BiGG, VMH, KEGG or MetaCyc, so a group may be only a fragment of its pathway.
Identifiers like pmo:Pmob_0729 are KEGG genes, often of other species, which seem to stand in for this genome's matching genes.

reaction | equation | compartment | EC | gene rule | PMID
rxn01597_c: cyclohexanol:NAD+ oxidoreductase | Cyclohexanone + NADH + H+ ⇌ Hexalin + NAD | cytosol | 1.1.1.245, 1.1.1.90 | ag:BAC80215 or pmo:Pmob_0729 | -
rxn02663_c: epsilon-Caprolactone lactonohydrolase | 2-Oxepanone + H2O → 6-Hydroxyhexanoate + H+ | cytosol | 3.1.1.-, 3.1.1.17 | lmoi:VV02_08280 or gmr:GmarT_39380 or mrm:A7982_12321 or mik:FOE78_05070 or cbol:CGC65_20985 or lmoi:VV02_16325 or kphy:AOZ06_24390 | -
rxn04752_c: dicarboxylate acyl-coa dehydrogenase (c6:0) | FADH2 + 5-Carboxy-2-pentenoyl-CoA → Adipyl-CoA + FAD | cytosol | 1.3.99.- | cser:CCO03_01365 or dku:Desku_0336 | -